Tryptophan metabolism - Brucella pinnipedialis B2/94
KEGG pathway bpp00380
Organism: Brucella pinnipedialis B2/94 (Prokaryotes > Bacteria > Alphaproteobacteria > Brucella)
The steps and any description are KEGG's general ones. This genome's genes are matched to them by orthology.
Class: Metabolism > Amino acid metabolism

## Reactions
  3-Hydroxyanthranilate => Cinnavalininate. 2 3-Hydroxyanthranilate + 4 Oxygen <=> Cinnavalininate + 2 Superoxide + 2 Hydrogen peroxide + 2 H+ (R02670, EC 1.11.1.6). Catalysed by catalase: katA (BPI_II353).
  Indole-3-acetaldehyde => Indole-3-acetate. Indole-3-acetaldehyde + NAD+ + H2O <=> Indole-3-acetate + NADH + H+ (R02678, EC 1.2.1.3). Catalysed by aldehyde dehydrogenase (NAD+): BPI_II1069, BPI_II571, BPI_II729.
  (Indol-3-yl)acetamide => Indole-3-acetate. (Indol-3-yl)acetamide + H2O <=> Indole-3-acetate + Ammonia (R03096, EC 3.5.1.4). Catalysed by amidase: BPI_II1159, BPI_II99.
  2-Oxoadipate => Glutaryl-CoA. 2-Oxoadipate + CoA + NAD+ <=> Glutaryl-CoA + CO2 + NADH + H+ (R01933, EC 1.2.1.-). Catalysed by dihydrolipoyl dehydrogenase: lpdA-1 (BPI_I1173), lpdA-2 (BPI_I1977), lpdA-3 (BPI_II508); 2-oxoglutarate dehydrogenase E2 component (dihydrolipoamide succinyltransferase): sucB (BPI_I1981).
  Glutaryl-CoA => Crotonoyl-CoA. Glutaryl-CoA + Electron-transferring flavoprotein <=> Crotonoyl-CoA + Reduced electron-transferring flavoprotein + CO2 (R02488, EC 1.3.8.6). Catalysed by glutaryl-CoA dehydrogenase: BPI_I1132.
  Crotonoyl-CoA => (S)-3-Hydroxybutanoyl-CoA. (S)-3-Hydroxybutanoyl-CoA <=> Crotonoyl-CoA + H2O (R03026, EC 4.2.1.17). Catalysed by enoyl-CoA hydratase: BPI_I2241, BPI_II220; 3-hydroxyacyl-CoA dehydrogenase / enoyl-CoA hydratase / 3-hydroxybutyryl-CoA epimerase: fadB (BPI_II849).
  (S)-3-Hydroxybutanoyl-CoA => Acetoacetyl-CoA. (S)-3-Hydroxybutanoyl-CoA + NAD+ <=> Acetoacetyl-CoA + NADH + H+ (R01975, EC 1.1.1.35). Catalysed by 3-hydroxyacyl-CoA dehydrogenase / enoyl-CoA hydratase / 3-hydroxybutyryl-CoA epimerase: fadB.
  Acetoacetyl-CoA => Acetyl-CoA. 2 Acetyl-CoA <=> CoA + Acetoacetyl-CoA (R00238, EC 2.3.1.9). Catalysed by acetyl-CoA C-acetyltransferase: phbA-1 (BPI_I1830), phbA-2 (BPI_II430), BPI_II554.
  5-Hydroxyindoleacetaldehyde => 5-Hydroxyindoleacetate. 5-Hydroxyindoleacetaldehyde + NAD+ + H2O <=> 5-Hydroxyindoleacetate + H+ + NADH (R04903, EC 1.2.1.3). Catalysed by aldehyde dehydrogenase (NAD+): BPI_II1069, BPI_II571, BPI_II729.
